MapMan bin: Lipid metabolism > glycerolipid biosynthesis > phosphatidylethanolamine > mitochondrial phosphatidylserine decarboxylation pathway > phosphatidylserine decarboxylase
Species: Vanilla planifolia
Database: MapMan bin assignment (PLAZA 5.0)
Identifier: 5.2.4.3.3
Parent bin: Lipid metabolism > glycerolipid biosynthesis > phosphatidylethanolamine > mitochondrial phosphatidylserine decarboxylation pathway

Genes assigned to this bin (1):
- HPP92_015120
